Organism: Bacteroides oleiciplenus YIT 12058. Proteins placed by automatic annotation (unreviewed entries).

Sub-pathway: sulfite from sulfate
Step 1 of 3: sulfate adenylyltransferase (EC 2.7.7.4). Genes: cysD (HMPREF9447_03581, K9E0V3), cysN (HMPREF9447_03580, K9EJA8)
  sulfate + ATP + H(+) = adenosine 5'-phosphosulfate + diphosphate [RHEA:18133]
Step 2 of 3: adenylyl-sulfate kinase (EC 2.7.1.25). Genes: cysC (HMPREF9447_03582, K9EE81)
  adenosine 5'-phosphosulfate + ATP = 3'-phosphoadenylyl sulfate + ADP + H(+) [RHEA:24152]

Pathway: hydrogen sulfide biosynthesis (sulfur metabolism) in Bacteroides oleiciplenus YIT 12058.
